A KEGG organism pathway
Organism: Rathayibacter iranicus (Prokaryotes > Bacteria > Actinomycetota > Rathayibacter)
Genes are placed on KEGG's reference pathway by orthology. The organism may not use every step.

[Reaction sequence 1]
1. D-Glucose 1-phosphate => dTDP-glucose. dTTP + D-Glucose 1-phosphate <=> Diphosphate + dTDP-glucose (R02328, EC 2.7.7.24). Catalysed by glucose-1-phosphate thymidylyltransferase: rfbA (C7V51_06785).
2. dTDP-glucose => dTDP-4-oxo-6-deoxy-D-glucose. dTDP-glucose <=> dTDP-4-oxo-6-deoxy-D-glucose + H2O (R06513, EC 4.2.1.46). Catalysed by dTDP-glucose 4,6-dehydratase: rfbB (C7V51_06790).
3. dTDP-4-oxo-6-deoxy-D-glucose <=> dTDP-4-dehydro-beta-L-rhamnose (R06514, EC 5.1.3.13). Catalysed by dTDP-4-dehydrorhamnose 3,5-epimerase: C7V51_07870.
4. dTDP-4-dehydro-beta-L-rhamnose => dTDP-L-rhamnose. dTDP-L-rhamnose + NADP+ <=> dTDP-4-dehydro-beta-L-rhamnose + NADPH + H+ (R02777, EC 1.1.1.133). Catalysed by dTDP-4-dehydrorhamnose reductase: rfbD (C7V51_07875).

[Further reactions]
  D-Glucose 1-phosphate <=> D-Glucose 6-phosphate (R08639, EC 5.4.2.2). Catalysed by phosphoglucomutase: C7V51_09710.
  D-Glucose 6-phosphate <=> 1D-myo-Inositol 3-phosphate (R07324, EC 5.5.1.4). Catalysed by myo-inositol-1-phosphate synthase: C7V51_11200.
  1D-myo-Inositol 3-phosphate => myo-Inositol. 1D-myo-Inositol 3-phosphate + H2O <=> myo-Inositol + Orthophosphate (R01187, EC 3.1.3.25). Catalysed by myo-inositol-1(or 4)-monophosphatase: C7V51_15295.
  D-Glucose => D-Glucose 6-phosphate. ATP + D-Glucose <=> ADP + D-Glucose 6-phosphate (R00299, EC 2.7.1.2). Catalysed by glucokinase: C7V51_02305.

Name of this pathway: Streptomycin biosynthesis - Rathayibacter iranicus
KEGG pathway ria00521
Class: Metabolism > Biosynthesis of other secondary metabolites

[Modules complete in this genome]
  dTDP-L-Rha biosynthesis, Glc-1P => dTDP-L-Rha (M00793)
